Succinyl-CoA degradation in Colletotrichum spinosum

Class: Ketone metabolism. Proteins placed by automatic annotation (unreviewed entries).

Sub-pathway: acetoacetyl-CoA from succinyl-CoA
Step 1 of 1: 3-oxoacid CoA-transferase (EC 2.8.3.5). Genes: C8035_v005759 (A0A4R8PVG6), C8035_v002472 (A0A4R8PXG3)
  a 3-oxo acid + succinyl-CoA = a 3-oxoacyl-CoA + succinate [RHEA:24564]
